L-methionine biosynthesis via salvage pathway in Fictibacillus macauensis ZFHKF-1

Class: Amino-acid biosynthesis. Proteins placed by automatic annotation (unreviewed entries).

Sub-pathway: S-methyl-5-thio-alpha-D-ribose 1-phosphate from S-methyl-5'-thioadenosine (hydrolase route)
Step 1 of 2: adenosylhomocysteine nucleosidase (EC 3.2.2.9); methylthioadenosine nucleosidase (EC 3.2.2.16). Genes: mtnN (A374_11060, I8UEM9)
  S-methyl-5'-thioadenosine + H2O = 5-(methylsulfanyl)-D-ribose + adenine [RHEA:13617]
  S-adenosyl-L-homocysteine + H2O = S-(5-deoxy-D-ribos-5-yl)-L-homocysteine + adenine [RHEA:17805]
  5'-deoxyadenosine + H2O = 5-deoxy-D-ribose + adenine [RHEA:29859]

Not placed at a step:
Other members. Genes: A374_09613 (I8AJ32)
